Organism: Brassica oleracea var. oleracea. Proteins placed by automatic annotation (unreviewed entries).

Sub-pathway: agmatine from L-arginine
Step 1 of 1: arginine decarboxylase (EC 4.1.1.19). Genes: Bo1g007010 (A0A0D3A1X5), Bo1g007020 (A0A0D3A1X6), Bo1g007050 (A0A0D3A1X9), Bo3g167590 (A0A0D3BLB4), Bo3g168620 (A0A0D3BLB8), Bo7g117010 (A0A0D3DHQ3)
  L-arginine + H(+) = agmatine + CO2 [RHEA:17641]

Not placed at a step:
Other members. Genes: Bo3g168630 (A0A0D3BLB9)

Pathway: agmatine biosynthesis (amine and polyamine biosynthesis) in Brassica oleracea var. oleracea.
